Organism: Puma concolor. Proteins placed by automatic annotation (unreviewed entries).

Sub-pathway: dimethylallyl diphosphate from isopentenyl diphosphate
Step 1 of 1: isopentenyl-diphosphate Delta-isomerase (EC 5.3.3.2). Genes: LOC112868007 (A0A6P6IIN7)
  isopentenyl diphosphate = dimethylallyl diphosphate [RHEA:23284]

Pathway: dimethylallyl diphosphate biosynthesis (isoprenoid biosynthesis) in Puma concolor.
